# Small cell lung cancer - Felis catus (domestic cat)
KEGG pathway fca05222
Organism: Felis catus (domestic cat) (Eukaryotes > Animals > Mammals > Carnivora)
The steps and any description are KEGG's general ones. This genome's genes are matched to them by orthology.
Class: Human Diseases > Cancer: specific types

Lung cancer is a leading cause of cancer death among men and women in industrialized countries. Small cell lung carcinoma (SCLC) is a highly aggressive neoplasm, which accounts for approximately 25% of all lung cancer cases. Molecular mechanisms altered in SCLC include induced expression of oncogene, MYC, and loss of tumorsuppressor genes, such as p53, PTEN, RB, and FHIT. The overexpression of MYC proteins in SCLC is largely a result of gene amplification. Such overexpression leads to more rapid proliferation and loss of terminal differentiation. Mutation or deletion of p53 or PTEN can lead to more rapid proliferation and reduced apoptosis. The retinoblastoma gene RB1 encodes a nuclear phosphoprotein that helps to regulate cell-cycle progression. The fragile histidine triad gene FHIT encodes the enzyme diadenosine triphosphate hydrolase, which is thought to have an indirect role in proapoptosis and cell-cycle control.

[Interactions and regulation (reference wiring, genes placed by orthology)]
  Retinoate/9-cis-Retinoic acid has lost its interaction with the complex of RXRA group (RXRA, RXRB, RXRG, 111556172 [RXRB]) + RARB.
  BCL2 inhibits BAX.
  TP53 has lost its interaction with CDKN1A, GADD45G/GADD45B, BAX, BAK1, DDB2 and POLK.
  101088122 [CYC] group (101088122 [CYC], 101088339 [CYC], 101094614 [CYC], 101098213 [CYC], 101100947 [CYC], 109503558 [CYC]) has lost its interaction with CASP9.
  CASP9 has lost its interaction with CASP3.
  APAF1 has lost its interaction with CASP9.
  E2F1/E2F2/E2F3 dissociates from RB1.
  The complex of MAX + MYC induces expression of the complex of CDK4/CDK6 + CCND1 and CKS2/CKS1B.
  The complex of MAX + MYC inhibits ZBTB17.
  ZBTB17 induces expression of CDKN2B.
  CDKN2B inhibits the complex of CDK4/CDK6 + CCND1.
  The complex of CDK4/CDK6 + CCND1 phosphorylates RB1.
  CKS2/CKS1B activates SKP2.
  SKP2 inhibits CDKN1B.
  CDKN1B inhibits the complex of CCNE2/CCNE1 + CDK2.
  The complex of CCNE2/CCNE1 + CDK2 phosphorylates RB1.
  LAMC1 group (LAMC1, LAMB1, LAMA1, LAMA2, FN1, COL4A3, COL4A6, COL4A4, COL4A5, COL4A1, COL4A2, LAMA5, LAMA3, LAMA4, LAMB2, LAMB3, LAMB4, LAMC2, LAMC3) activates the complex of ITGB1 + ITGA2B group (ITGA2B, ITGA2, ITGA3, ITGA6, ITGAV).
  The complex of ITGB1 + ITGA2B group activates PTK2.
  PTK2 activates PIK3CB group (PIK3CB, PIK3CD, PIK3CA, PIK3R1, PIK3R3, PIK3R2).
  PIK3CB group is linked to AKT2/AKT1/AKT3 via Phosphatidylinositol-3,4,5-trisphosphate.
  AKT2/AKT1/AKT3 activates CHUK/IKBKB/IKBKG by phosphorylation.
  CHUK/IKBKB/IKBKG phosphorylates NFKBIA.
  NFKBIA dissociates from NFKB1/RELA.
  NFKB1/RELA induces expression of CCND1, BIRC2 group (BIRC2, XIAP, BIRC7, 101083444 [BIRC2_3]), BCL2L1, TRAF1 group (TRAF1, TRAF2, TRAF3, TRAF6, TRAF4, TRAF5), PTGS2 and NOS2.
  PTEN has lost its interaction with Phosphatidylinositol-3,4,5-trisphosphate.

[Genes]
  PIK3CB (101091892): LOW QUALITY PROTEIN: phosphatidylinositol 4,5-bisphosphate 3-kinase catalytic subunit beta isoform [K00922; EC 2.7.1.153]
  PIK3CD (101094274): phosphatidylinositol 4,5-bisphosphate 3-kinase catalytic subunit delta isoform isoform X1 [K00922; EC 2.7.1.153]
  PIK3CA (101097413): phosphatidylinositol 4,5-bisphosphate 3-kinase catalytic subunit alpha isoform [K00922; EC 2.7.1.153]
  PTEN (101091813): phosphatidylinositol 3,4,5-trisphosphate 3-phosphatase and dual-specificity protein phosphatase PTEN isoform X1 [K01110; EC 3.1.3.16, 3.1.3.48, 3.1.3.67]
  FHIT (101082731): bis(5'-adenosyl)-triphosphatase isoform X4 [K01522; EC 3.6.1.29]
  APAF1 (768257): apoptotic protease-activating factor 1 isoform X1 [K02084]
  CDK4 (101097903): cyclin-dependent kinase 4 isoform X2 [K02089; EC 2.7.11.22]
  CDK6 (100037415): cyclin-dependent kinase 6 [K02091; EC 2.7.11.22]
  BAX (493837): apoptosis regulator BAX [K02159]
  BCL2 (493934): apoptosis regulator Bcl-2 [K02161]
  CASP3 (493932): caspase-3 [K02187; EC 3.4.22.56]
  CDK2 (101093368): cyclin-dependent kinase 2 isoform X2 [K02206; EC 2.7.11.22]
  CKS2 (101086011): cyclin-dependent kinases regulatory subunit 2 [K02219]
  CKS1B (101092660): cyclin-dependent kinases regulatory subunit 1 [K02219]
  NFKB1 (100142683): nuclear factor NF-kappa-B p105 subunit isoform X1 [K02580]
  PIK3R1 (100271864): phosphatidylinositol 3-kinase regulatory subunit alpha isoform X3 [K02649]
  PIK3R3 (101093286): phosphatidylinositol 3-kinase regulatory subunit gamma isoform X1 [K02649]
  PIK3R2 (101093586): phosphatidylinositol 3-kinase regulatory subunit beta [K02649]
  TRAF1 (101087620): TNF receptor-associated factor 1 isoform X1 [K03172]
  TRAF2 (101096363): TNF receptor-associated factor 2 isoform X1 [K03173; EC 2.3.2.27]
  TRAF3 (101096739): TNF receptor-associated factor 3 isoform X1 [K03174]
  TRAF6 (101099750): TNF receptor-associated factor 6 [K03175; EC 2.3.2.27]
  POLK (101099613): DNA polymerase kappa isoform X1 [K03511; EC 2.7.7.7]
  SKP2 (101099275): S-phase kinase-associated protein 2 isoform X1 [K03875]
  MYC (100379628): myc proto-oncogene protein [K04377]
  CASP9 (768260): caspase-9 isoform X1 [K04399; EC 3.4.22.62]
  GADD45G (101086509): growth arrest and DNA damage-inducible protein GADD45 gamma [K04402]
  GADD45B (101087971): growth arrest and DNA damage-inducible protein GADD45 beta [K04402]
  TP53 (493847): cellular tumor antigen p53 [K04451]
  MAX (493947): protein max [K04453]
  AKT2 (100499544): RAC-beta serine/threonine-protein kinase isoform X1 [K04456; EC 2.7.11.1]
  AKT1 (101087931): RAC-alpha serine/threonine-protein kinase [K04456; EC 2.7.11.1]
  AKT3 (101092818): RAC-gamma serine/threonine-protein kinase isoform X2 [K04456; EC 2.7.11.1]
  CHUK (101095617): inhibitor of nuclear factor kappa-B kinase subunit alpha isoform X1 [K04467; EC 2.7.11.10]
  CCND1 (100037407): G1/S-specific cyclin-D1 [K04503]
  BCL2L1 (493701): bcl-2-like protein 1 [K04570]
  CDKN2B (101087014): cyclin-dependent kinase 4 inhibitor B [K04685]
  XIAP (101090594): LOW QUALITY PROTEIN: E3 ubiquitin-protein ligase XIAP [K04725; EC 2.3.2.27]
  NFKBIA (101090622): NF-kappa-B inhibitor alpha [K04734]
  RELA (101096604): transcription factor p65 [K04735]
  LAMC1 (101090321): laminin subunit gamma-1 [K05635]
  LAMB1 (101080367): laminin subunit beta-1 [K05636]
  LAMA1 (101083299): laminin subunit alpha-1 isoform X2 [K05637]
  LAMA2 (101092612): LOW QUALITY PROTEIN: laminin subunit alpha-2 [K05637]
  FN1 (101081746): fibronectin isoform X1 [K05717]
  ITGB1 (751821): integrin beta-1 precursor [K05719]
  PTK2 (101095952): focal adhesion kinase 1 isoform X1 [K05725; EC 2.7.10.2]
  COL4A3 (101087512): collagen alpha-3(IV) chain isoform X1 [K06237]
  COL4A6 (101089498): collagen alpha-6(IV) chain isoform X1 [K06237]
  COL4A4 (101091469): LOW QUALITY PROTEIN: collagen alpha-4(IV) chain [K06237]
  COL4A5 (101093002): collagen alpha-5(IV) chain isoform X4 [K06237]
  COL4A1 (101096030): collagen alpha-1(IV) chain [K06237]
  COL4A2 (101096282): collagen alpha-2(IV) chain [K06237]
  LAMA5 (101083923): LOW QUALITY PROTEIN: laminin subunit alpha-5 [K06240]
  LAMA3 (101100161): laminin subunit alpha-3 isoform X5 [K06240]
  LAMA4 (101086907): laminin subunit alpha-4 isoform X2 [K06241]
  LAMB2 (101082047): laminin subunit beta-2 isoform X1 [K06243]
  LAMB3 (101088641): laminin subunit beta-3 [K06244]
  LAMB4 (101101552): laminin subunit beta-4 isoform X1 [K06245]
  LAMC2 (101089571): laminin subunit gamma-2 [K06246]
  LAMC3 (101098499): LOW QUALITY PROTEIN: laminin subunit gamma-3 [K06247]
  ITGA2B (101100930): integrin alpha-IIb [K06476]
  ITGA2 (101090237): integrin alpha-2 [K06481]
  ITGA3 (101093156): integrin alpha-3 isoform X2 [K06482]
  ITGA6 (101092454): LOW QUALITY PROTEIN: integrin alpha-6 [K06485]
  ITGAV (101085820): LOW QUALITY PROTEIN: integrin alpha-V [K06487]
  RB1 (101101356): retinoblastoma-associated protein isoform X1 [K06618]
  E2F3 (101089768): transcription factor E2F3 isoform X3 [K06620]
  CDKN1B (493958): cyclin-dependent kinase inhibitor 1B [K06624]
  CDKN1A (493943): cyclin-dependent kinase inhibitor 1 [K06625]
  CCNE2 (101085347): LOW QUALITY PROTEIN: G1/S-specific cyclin-E2 [K06626]
  CCNE1 (101086192): G1/S-specific cyclin-E1 [K06626]
  IKBKB (100142682): inhibitor of nuclear factor kappa-B kinase subunit beta isoform X2 [K07209; EC 2.7.11.10]
  IKBKG (101086544): NF-kappa-B essential modulator isoform X1 [K07210]
  RXRA (101085757): retinoic acid receptor RXR-alpha isoform X2 [K08524]
  RXRB (101085801): retinoic acid receptor RXR-beta isoform X1 [K08525]
  111556172: retinoic acid receptor RXR-beta isoform X2 [K08525]
  RXRG (101081273): retinoic acid receptor RXR-gamma isoform X2 [K08526]
  RARB (101085742): retinoic acid receptor beta isoform X2 [K08528]
  101088122: cytochrome c-like [K08738]
  101088339: cytochrome c [K08738]
  101094614: cytochrome c [K08738]
  101098213: cytochrome c [K08738]
  101100947: cytochrome c [K08738]
  109503558: cytochrome c [K08738]
  E2F2 (101098067): transcription factor E2F2 [K09389]
  TRAF4 (101096365): TNF receptor-associated factor 4 [K09848]
  TRAF5 (101086032): TNF receptor-associated factor 5 isoform X1 [K09849]
  DDB2 (101092211): DNA damage-binding protein 2 isoform X1 [K10140]
  ZBTB17 (101084723): zinc finger and BTB domain-containing protein 17 isoform X1 [K10500]
  PTGS2 (100126581): prostaglandin G/H synthase 2 precursor [K11987; EC 1.14.99.1]
  NOS2 (101087020): nitric oxide synthase, inducible isoform X2 [K13241; EC 1.14.13.39]
  BAK1 (101093435): bcl-2 homologous antagonist/killer [K14021]
  101083444: baculoviral IAP repeat-containing protein 3 [K16060]
  BIRC2 (101101663): baculoviral IAP repeat-containing protein 2 [K16060]
  BIRC7 (101080371): baculoviral IAP repeat-containing protein 7 isoform X1 [K16061]
  E2F1 (101098454): transcription factor E2F1 isoform X3 [K17454]
